Organism: Erigeron canadensis
Source: MapMan bin assignment (PLAZA 5.0)

Genes assigned to this bin (1):
- ECA248G1974

MapMan bin: Cell wall organisation > sporopollenin > biosynthesis > fatty acyl-CoA reductase (MS2)
Identifier: 21.8.1.4
Parent bin: Cell wall organisation > sporopollenin > biosynthesis
